Organism: Drosophila virilis. Proteins placed by automatic annotation (unreviewed entries).

Sub-pathway: pyruvate from L-alanine
Step 1 of 1: alanine transaminase (EC 2.6.1.2). Genes: Dvir\GJ14820 (Dvir_GJ14820, B4MEH8)
  L-alanine + 2-oxoglutarate = pyruvate + L-glutamate [RHEA:19453]

Pathway: L-alanine degradation via transaminase pathway (amino-acid degradation) in Drosophila virilis.
